# Mismatch repair - Neisseria flavescens
KEGG pathway nfv03430
Organism: Neisseria flavescens (Prokaryotes > Bacteria > Betaproteobacteria > Neisseria)
Genes are placed on KEGG's reference pathway by orthology. The organism may not use every step.
Class: Genetic Information Processing > Replication and repair

Genes
- mutS (FAH67_05290): DNA mismatch repair protein MutS [K03555]
- mutL (FAH67_04900): DNA mismatch repair endonuclease MutL [K03572]
- FAH67_08090: DNA mismatch repair protein MutH [K03573]
- uvrD (FAH67_08340): DNA helicase II [K03657; EC 5.6.2.4]
- FAH67_02370: exodeoxyribonuclease VII large subunit [K03601; EC 3.1.11.6]
- FAH67_09390: exodeoxyribonuclease VII small subunit [K03602; EC 3.1.11.6]
- recJ (FAH67_06190): single-stranded-DNA-specific exonuclease RecJ [K07462; EC 3.1.-.-]
- FAH67_02650: single-stranded DNA-binding protein [K03111]
- dnaE (FAH67_11075): DNA polymerase III subunit alpha [K02337; EC 2.7.7.7]
- FAH67_00010: DNA polymerase III subunit beta [K02338; EC 2.7.7.7]
- FAH67_00905: DNA polymerase III subunit gamma/tau [K02343; EC 2.7.7.7]
- FAH67_03285: DNA polymerase III subunit delta [K02340; EC 2.7.7.7]
- FAH67_02295: DNA polymerase III subunit delta' [K02341; EC 2.7.7.7]
- dnaQ (FAH67_04610): DNA polymerase III subunit epsilon [K02342; EC 2.7.7.7]
- FAH67_05850: 3'-5' exonuclease [K02342; EC 2.7.7.7]
- FAH67_01085: DNA polymerase III subunit chi [K02339; EC 2.7.7.7]
- ligA (FAH67_05555): NAD-dependent DNA ligase LigA [K01972; EC 6.5.1.2]
- FAH67_10275: Dam family site-specific DNA-(adenine-N6)-methyltransferase [K06223; EC 2.1.1.72]
- FAH67_08080: Dam family site-specific DNA-(adenine-N6)-methyltransferase [K06223; EC 2.1.1.72]
